# Toll-like receptor signaling pathway - Eublepharis macularius (Leopard gecko)
KEGG pathway emc04620
Organism: Eublepharis macularius (Leopard gecko) (Eukaryotes > Animals > Reptiles > Squamata)
The steps and any description are KEGG's general ones. This genome's genes are matched to them by orthology.
Class: Organismal Systems > Immune system

Interactions and regulation (reference wiring, genes placed by orthology)
Key: -> activation, -| inhibition, => induced expression, =| repressed expression, --- binding, -+- dissociation, ..> indirect effect, -/- lost interaction, ... state change.
129337151 [TLR1] --- TLR2/129337092 [TLR2]
TLR2/129337092 [TLR2] -> RAC1; the complex of MYD88 + TOLLIP + TIRAP
RAC1 -> PIK3CA group (PIK3CA, PIK3CB, PIK3CD, PIK3R2, PIK3R3, PIK3R1, 129340355 [PIK3CA_B_D])
PIK3CA group -> AKT1/AKT3/AKT2 (indirect effect)
AKT1/AKT3/AKT2 -> NFKB1/RELA (indirect effect)
NFKB1/RELA => TNF; 129342322 [IL1B]; IL6; IL12B; 129344699 [CCL3]
LY96 --- TLR4
TLR4 -> MYD88; TICAM2
TICAM2 -> TICAM1
TICAM1 -> TRAF3; the complex of TRAF6 + RIPK1
the complex of TRAF6 + RIPK1 -> MAP3K7
MAP3K7 -> IKBKB; MAP2K3/MAP2K6; MAP2K4/MAP2K7 (phosphorylation)
IKBKB phosphorylates NFKBIA
NFKBIA -| NFKB1/RELA
MAP2K4/MAP2K7 phosphorylates MAPK9/MAPK8/MAPK10
MAPK9/MAPK8/MAPK10 phosphorylates FOS/JUN
FOS/JUN => TNF; 129342322 [IL1B]; IL6; IL12B; 129344699 [CCL3]
MAP2K3/MAP2K6 phosphorylates MAPK14 group (MAPK14, MAPK13, 129335412 [P38], 129335413 [P38])
MAPK14 group -> FOS/JUN
TRAF3 -> TBK1
TBK1 -> IRF7; IRF3 (phosphorylation)
IRF7 => 129335154 [IFNA] group (129335154 [IFNA], 129335155 [IFNA], 129335156 [IFNA], 129335157 [IFNA], 129335158 [IFNA])
IRF3 => CD40; CD80; 129336950 [CXCL10]; 129336820 [CXCL11]
MYD88 -> the complex of IRAK1 + IRAK4; FADD/129340065 [FADD]
the complex of IRAK1 + IRAK4 -> TRAF6
TRAF6 -> MAP3K7; IRF5
IRF5 => TNF; 129342322 [IL1B]; IL6; IL12B; 129344699 [CCL3]; 129335154 [IFNA] group
129337150 [TLR6] --- TLR2/129337092 [TLR2]
the complex of MYD88 + TIRAP -> TRAF6
TAB1 --- TAB2; MAP3K7
the complex of IKBKB + CHUK + IKBKG -> NFKB1
TLR5/129325287 [TLR5] -> MYD88
RIPK1 -| TRAF6
MAP3K8 -| NFKB1
MAP3K8 phosphorylates MAP2K1/MAP2K2
MAP2K1/MAP2K2 phosphorylates MAPK3/MAPK1
MAPK3/MAPK1 -> FOS/JUN
TLR3 -> TICAM1
129326129 [TLR7] --- MYD88
MYD88 -> IRAK1
IRAK4 --- TRAF6
IRAK4 -> IRAK1 (phosphorylation)
IRAK1 -> IRF7 (phosphorylation)
TRAF6 -> IRF7 (phosphorylation)
SPP1 -> IRF7
CHUK phosphorylates IRF7
129335154 [IFNA] group -> IFNAR1/IFNAR2
IFNAR1/IFNAR2 -> JAK1; TYK2
TYK2 -> the complex of IRF9 + STAT2 + STAT1
the complex of IRF9 + STAT2 + STAT1 => 129336950 [CXCL10]; 129336820 [CXCL11]
JAK1 -> the complex of IRF9 + STAT2 + STAT1

Genes
PIK3CA (129331860): phosphatidylinositol 4,5-bisphosphate 3-kinase catalytic subunit alpha isoform isoform X1 [K00922; EC 2.7.1.153]
PIK3CB (129332202): phosphatidylinositol 4,5-bisphosphate 3-kinase catalytic subunit beta isoform isoform X1 [K00922; EC 2.7.1.153]
129340355: phosphatidylinositol 4,5-bisphosphate 3-kinase catalytic subunit alpha isoform-like isoform X1 [K00922; EC 2.7.1.153]
PIK3CD (129345006): phosphatidylinositol 4,5-bisphosphate 3-kinase catalytic subunit delta isoform [K00922; EC 2.7.1.153]
CTSK (129328519): cathepsin K [K01371; EC 3.4.22.38]
FADD (129323679): LOW QUALITY PROTEIN: FAS-associated death domain protein [K02373]
129340065: FAS-associated death domain protein [K02373]
NFKB1 (129336994): nuclear factor NF-kappa-B p105 subunit [K02580]
PIK3R2 (129329994): phosphatidylinositol 3-kinase regulatory subunit beta isoform X1 [K02649]
PIK3R3 (129331257): phosphatidylinositol 3-kinase regulatory subunit gamma [K02649]
PIK3R1 (129334239): phosphatidylinositol 3-kinase regulatory subunit alpha isoform X1 [K02649]
RIPK1 (129334095): receptor-interacting serine/threonine-protein kinase 1 isoform X1 [K02861; EC 2.7.11.1]
TNF (129328847): tumor necrosis factor [K03156]
CD40 (129329679): tumor necrosis factor receptor superfamily member 5 [K03160]
TRAF3 (129324633): TNF receptor-associated factor 3 isoform X1 [K03174]
TRAF6 (129323951): TNF receptor-associated factor 6 [K03175; EC 2.3.2.27]
MAP2K1 (129345582): dual specificity mitogen-activated protein kinase kinase 1 [K04368; EC 2.7.12.2]
MAP2K2 (129330130): dual specificity mitogen-activated protein kinase kinase 2 [K04369; EC 2.7.12.2]
MAPK3 (129338355): mitogen-activated protein kinase 3 [K04371; EC 2.7.11.24]
MAPK1 (129341079): mitogen-activated protein kinase 1 [K04371; EC 2.7.11.24]
FOS (129325320): protein c-Fos [K04379]
RAC1 (129338335): ras-related C3 botulinum toxin substrate 1 isoform X1 [K04392]
TAB1 (129336319): TGF-beta-activated kinase 1 and MAP3K7-binding protein 1 isoform X1 [K04403]
TAB2 (129334528): TGF-beta-activated kinase 1 and MAP3K7-binding protein 2 isoform X1 [K04404]
MAP3K8 (129337658): mitogen-activated protein kinase kinase kinase 8 [K04415; EC 2.7.11.25]
MAP3K7 (129326227): mitogen-activated protein kinase kinase kinase 7 isoform X1 [K04427; EC 2.7.11.25]
MAP2K4 (129328213): dual specificity mitogen-activated protein kinase kinase 4 isoform X1 [K04430; EC 2.7.12.2]
MAP2K7 (129327488): dual specificity mitogen-activated protein kinase kinase 7 isoform X1 [K04431; EC 2.7.12.2]
MAP2K3 (129338683): dual specificity mitogen-activated protein kinase kinase 3 isoform X1 [K04432; EC 2.7.12.2]
MAP2K6 (129328147): dual specificity mitogen-activated protein kinase kinase 6 isoform X1 [K04433; EC 2.7.12.2]
MAPK9 (129328129): mitogen-activated protein kinase 9 [K04440; EC 2.7.11.24]
MAPK8 (129331890): mitogen-activated protein kinase 8 isoform X1 [K04440; EC 2.7.11.24]
MAPK10 (129336678): mitogen-activated protein kinase 10 isoform X1 [K04440; EC 2.7.11.24]
MAPK14 (129329834): mitogen-activated protein kinase 14 isoform X1 [K04441; EC 2.7.11.24]
MAPK13 (129330113): mitogen-activated protein kinase 13 [K04441; EC 2.7.11.24]
129335412: mitogen-activated protein kinase 11-like isoform X1 [K04441; EC 2.7.11.24]
129335413: mitogen-activated protein kinase 12-like isoform X1 [K04441; EC 2.7.11.24]
JUN (129329820): transcription factor Jun [K04448]
AKT1 (129323978): RAC-alpha serine/threonine-protein kinase [K04456; EC 2.7.11.1]
AKT3 (129329530): RAC-gamma serine/threonine-protein kinase [K04456; EC 2.7.11.1]
AKT2 (129342846): RAC-beta serine/threonine-protein kinase [K04456; EC 2.7.11.1]
CHUK (129332264): inhibitor of nuclear factor kappa-B kinase subunit alpha [K04467; EC 2.7.11.10]
129342322: interleukin 1 beta [K04519]
IRF9 (129340727): interferon regulatory factor 9 [K04693]
MYD88 (129337671): myeloid differentiation primary response protein MyD88 isoform X1 [K04729]
IRAK1 (129346112): interleukin-1 receptor-associated kinase 1 [K04730; EC 2.7.11.1]
IRAK4 (129335648): interleukin-1 receptor-associated kinase 4 isoform X1 [K04733; EC 2.7.11.1]
NFKBIA (129324997): NF-kappa-B inhibitor alpha [K04734]
RELA (129336549): transcription factor p65 [K04735]
IFNAR1 (129325744): interferon alpha/beta receptor 1 [K05130]
IFNAR2 (129325815): interferon alpha/beta receptor 2 isoform X1 [K05131]
129337151: toll-like receptor 1 [K05398]
LY96 (129333522): lymphocyte antigen 96 [K05400]
TLR3 (129337119): toll-like receptor 3 isoform X1 [K05401]
TOLLIP (129324939): toll-interacting protein [K05402]
TIRAP (129341851): toll-interleukin 1 receptor (TIR) domain-containing adaptor protein [K05403]
129326129: toll-like receptor 7 [K05404]
IL6 (129337334): interleukin-6 [K05405]
129344699: C-C motif chemokine 3 [K05408]
TICAM2 (129335021): TRIF-related adaptor molecule [K05409]
TBK1 (129335877): serine/threonine-protein kinase TBK1 isoform X1 [K05410; EC 2.7.11.10]
IRF3 (129338317): LOW QUALITY PROTEIN: interferon regulatory factor 3 [K05411]
CD80 (129326267): T-lymphocyte activation antigen CD80 [K05412]
129335154: interferon alpha [K05414]
129335155: interferon alpha [K05414]
129335156: interferon alpha [K05414]
129335157: interferon alpha [K05414]
129335158: interferon alpha [K05414]
IL12B (129327588): interleukin-12 subunit beta [K05425]
TICAM1 (129330873): TIR domain-containing adapter molecule 1 [K05842]
SPP1 (129337155): secreted phosphoprotein 1 [K06250]
IKBKB (129342159): inhibitor of nuclear factor kappa-B kinase subunit beta [K07209; EC 2.7.11.10]
IKBKG (129345981): NF-kappa-B essential modulator isoform X1 [K07210]
IRF5 (129336291): interferon regulatory factor 5 [K09446]
IRF7 (129324796): interferon regulatory factor 7 [K09447]
129337092: toll-like receptor 2 [K10159]
TLR2 (129337116): toll-like receptor 2 [K10159]
TLR4 (129341810): toll-like receptor 4 [K10160]
129325287: toll-like receptor 5 [K10168]
TLR5 (129341772): toll-like receptor 5 [K10168]
129337150: toll-like receptor 6 [K10169]
JAK1 (129330016): tyrosine-protein kinase JAK1 [K11217; EC 2.7.10.2]
TYK2 (129346015): non-receptor tyrosine-protein kinase TYK2 [K11219; EC 2.7.10.2]
STAT1 (129323801): signal transducer and activator of transcription 1-alpha/beta isoform X1 [K11220]
STAT2 (129328133): signal transducer and activator of transcription 2 isoform X1 [K11221]
129336950: C-X-C motif chemokine 10 [K12671]
129336820: C-X-C motif chemokine 11 [K12672]
